Organism: Urocynchramus pylzowi. Proteins placed by automatic annotation (unreviewed entries).

Other members. Genes: Uba3 (UROPYL_R08232, A0A7K5SJ80), Nae1 (UROPYL_R11745, A0A7K5TFR2)

Pathway: protein neddylation (protein modification) in Urocynchramus pylzowi.
